Protein lipoylation via exogenous pathway in Chania multitudinisentens RB-25

Class: Protein modification. Proteins placed by automatic annotation (unreviewed entries).

Sub-pathway: protein N(6)-(lipoyl)lysine from lipoate
Step 1 of 2: lipoate--protein ligase (EC 6.3.1.20). Genes: lplA (Z042_24165, W0LJ31)
  L-lysyl-[lipoyl-carrier protein] + (R)-lipoate + ATP = N(6)-[(R)-lipoyl]-L-lysyl-[lipoyl-carrier protein] + AMP + diphosphate + H(+) [RHEA:49288]
